Organism: Candidimonas nitroreducens. Proteins placed by automatic annotation (unreviewed entries).

Sub-pathway: AMP from ADP
Step 1 of 1: adenylate kinase (EC 2.7.4.3). Genes: adk (CEY11_24505, A0A225LVY7)
  AMP + ATP = 2 ADP [RHEA:12973]

Sub-pathway: AMP from adenine
Step 1 of 1: adenine phosphoribosyltransferase (EC 2.4.2.7). Genes: apt (CEY11_12590, A0A225MGG8)
  AMP + diphosphate = 5-phospho-alpha-D-ribose 1-diphosphate + adenine [RHEA:16609]

Pathway: AMP biosynthesis via salvage pathway (purine metabolism) in Candidimonas nitroreducens.
